Organism: Glycine max
Source: MapMan bin assignment (PLAZA 5.0)

Subgroup 1 (8):
- LOC100305708 (uncharacterized LOC100305708)
- LOC100306317 (uncharacterized LOC100306317)
- LOC100500241 (small ubiquitin-like modifier)
- LOC100500271 (ubiquitin-like protein)
- LOC100527121 (ubiquitin-like protein)
- LOC100792299 (small ubiquitin-related modifier 1)
- LOC100798517 (small ubiquitin-related modifier 2)
- LOC102666016 (small ubiquitin-related modifier 2)

Activating E1 heterodimer (4):
LOC100809607 LOC100807922 LOC100779926 LOC100794304

E2 enzyme (4):
- LOC100803022 (SUMO-conjugating enzyme SCE1)
- LOC100793579 (SUMO-conjugating enzyme SCE1)
- LOC100305922 (uncharacterized LOC100305922)
- LOC100500268 (uncharacterized LOC100500268)

E3 ligase activities (5):
SIZ1A LOC100804379 SIZ1B LOC100811996 LOC100803144

Chain-forming-ligase E4 enzyme (2):
- LOC100784204 (E4 SUMO-protein ligase PIAL2)
- LOC100780539 (E4 SUMO-protein ligase PIAL2)

MapMan bin: Protein homeostasis > ubiquitin-proteasome system > ubiquitin-fold protein conjugation > SUMO conjugation (sumoylation)
Identifier: 19.2.2.2
Parent bin: Protein homeostasis > ubiquitin-proteasome system > ubiquitin-fold protein conjugation
Child terms with annotated genes: Protein homeostasis > ubiquitin-proteasome system > ubiquitin-fold protein conjugation > SUMO conjugation (sumoylation) > ubiquitin-fold protein (SUMO) (8); Protein homeostasis > ubiquitin-proteasome system > ubiquitin-fold protein conjugation > SUMO conjugation (sumoylation) > SUMO activating E1 heterodimer (4); Protein homeostasis > ubiquitin-proteasome system > ubiquitin-fold protein conjugation > SUMO conjugation (sumoylation) > SUMO conjugation E2 enzyme (SCE1) (4); Protein homeostasis > ubiquitin-proteasome system > ubiquitin-fold protein conjugation > SUMO conjugation (sumoylation) > SUMO E3 ligase activities (5); Protein homeostasis > ubiquitin-proteasome system > ubiquitin-fold protein conjugation > SUMO conjugation (sumoylation) > SUMO chain-forming-ligase E4 enzyme (PIAL) (2)
